Glyoxylate and dicarboxylate metabolism - Edwardsiella tarda
KEGG pathway etd00630
Organism: Edwardsiella tarda (Prokaryotes > Bacteria > Enterobacteria > Edwardsiella)
Projected from a reference pathway through KEGG orthologs, so not all of it need apply to this organism.
Class: Metabolism > Carbohydrate metabolism

Glyoxylate cycle (module M00012, partly present)
(1) Acetyl-CoA + Oxaloacetate <=> Citrate. Citrate + CoA <=> Acetyl-CoA + H2O + Oxaloacetate (R00351, EC 2.3.3.1). Catalysed by citrate synthase: ETAF_2330.
(2) Citrate <=> cis-Aconitate. Citrate <=> cis-Aconitate + H2O (R01325, EC 4.2.1.3). Catalysed by aconitate hydratase 2 / 2-methylisocitrate dehydratase: ETAF_0608.
(3) cis-Aconitate <=> Isocitrate. Isocitrate <=> cis-Aconitate + H2O (R01900, EC 4.2.1.3). Catalysed by aconitate hydratase 2 / 2-methylisocitrate dehydratase: ETAF_0608.
(4) Isocitrate => Glyoxylate. Reaction R00479. No gene is listed for this step.
(5) Acetyl-CoA + Glyoxylate => (S)-Malate. Reaction R00472 or R00473 then R10612. No gene is listed for this step.
(6) (S)-Malate <=> Oxaloacetate. (S)-Malate + NAD+ <=> Oxaloacetate + NADH + H+ (R00342, EC 1.1.1.37). Catalysed by malate dehydrogenase: ETAF_0341.

Further reactions
Acetyl-CoA => Acetoacetyl-CoA. 2 Acetyl-CoA <=> CoA + Acetoacetyl-CoA (R00238, EC 2.3.1.9). Catalysed by acetyl-CoA C-acetyltransferase: ETAF_1823, ETAF_1918.
2-Phosphoglycolate => Glycolate. 2-Phosphoglycolate + H2O <=> Glycolate + Orthophosphate (R01334, EC 3.1.3.18). Catalysed by phosphoglycolate phosphatase: ETAF_2946.
Hydrogen peroxide => Oxygen. 2 Hydrogen peroxide <=> Oxygen + 2 H2O (R00009, EC 1.11.1.6). Catalysed by catalase: ETAF_1272.
Glycine => L-Serine. 5,10-Methylenetetrahydrofolate + Glycine + H2O <=> Tetrahydrofolate + L-Serine (R00945, EC 2.1.2.1). Catalysed by glycine hydroxymethyltransferase: ETAF_2559.
Hydroxypyruvate => D-Glycerate. D-Glycerate + NAD+ <=> Hydroxypyruvate + NADH + H+ (R01388, EC 1.1.1.81). Catalysed by glyoxylate/hydroxypyruvate reductase: ETAF_1311.
Hydroxypyruvate => D-Glycerate. D-Glycerate + NADP+ <=> Hydroxypyruvate + NADPH + H+ (R01392, EC 1.1.1.79, 1.1.1.81). Catalysed by glyoxylate/hydroxypyruvate reductase: ETAF_1311.
Glycine => Ammonia. Glycine + Tetrahydrofolate + NAD+ <=> 5,10-Methylenetetrahydrofolate + Ammonia + CO2 + NADH + H+ (R01221, EC 1.4.1.27). Catalysed by glycine cleavage system P protein (glycine dehydrogenase): ETAF_2669; dihydrolipoyl dehydrogenase: ETAF_0606, ETAF_3140; glycine cleavage system T protein (aminomethyltransferase): ETAF_2671; glycine cleavage system H protein: ETAF_2670.
Glycolate <=> Glyoxylate. Glycolate + NADP+ <=> Glyoxylate + NADPH + H+ (R00465, EC 1.1.1.79). Catalysed by glyoxylate/hydroxypyruvate reductase: ETAF_1311.
L-Glutamate => L-Glutamine. ATP + L-Glutamate + Ammonia <=> ADP + Orthophosphate + L-Glutamine (R00253, EC 6.3.1.2). Catalysed by glutamine synthetase: ETAF_3155.
D-Glycerate => 2-Phospho-D-glycerate. D-Glycerate + ATP <=> 2-Phospho-D-glycerate + ADP (R08572, EC 2.7.1.165). Catalysed by glycerate 2-kinase: ETAF_3011.
Acetate => Acetyl-CoA. ATP + Acetate + CoA <=> AMP + Diphosphate + Acetyl-CoA (R00235, EC 6.2.1.1). Catalysed by acetyl-CoA synthetase: ETAF_0161.
4-Hydroxy-2-oxoglutarate <=> Pyruvate + Glyoxylate (R00470, EC 4.1.3.42). Catalysed by 2-dehydro-3-deoxyphosphogluconate aldolase / (4S)-4-hydroxy-2-oxoglutarate aldolase: ETAF_1347.
N-Formylderivatives => Formate. 10-Formyltetrahydrofolate + H2O <=> Formate + Tetrahydrofolate (R00944, EC 3.5.1.10). Catalysed by formyltetrahydrofolate deformylase: ETAF_1391.
Ethylene glycol <=> Glycolaldehyde. Ethylene glycol + NAD+ <=> Glycolaldehyde + NADH + H+ (R01781, EC 1.1.1.77). Catalysed by lactaldehyde reductase: ETAF_0255.
N-Formylderivatives => Formate. L-Formylkynurenine + H2O <=> Formate + L-Kynurenine (R01959, EC 3.5.1.9). Catalysed by arylformamidase: ETAF_1026.

Modules complete in this genome
Glycine cleavage system (M00621)
